Pathway: Chloroalkane and chloroalkene degradation - Gracilibacillus salinarum
KEGG pathway gsm00625
Organism: Gracilibacillus salinarum (Prokaryotes > Bacteria > Bacilli > Gracilibacillus)
Genes are placed on KEGG's reference pathway by orthology. The organism may not use every step.
Class: Metabolism > Xenobiotics biodegradation and metabolism

[Reactions]
- Chloroacetaldehyde => Chloroacetic acid. Chloroacetaldehyde + NAD+ + H2O <=> Chloroacetic acid + NADH + H+ (R05286, EC 1.2.1.3). Catalysed by aldehyde dehydrogenase (NAD+): MUN87_08155, MUN87_00180.
- Chloroacetic acid => Glycolate. Chloroacetic acid + H2O <=> Glycolate + Hydrochloric acid (R05287, EC 3.8.1.2). Catalysed by 2-haloacid dehalogenase: MUN87_07010.
- trans-3-Chloroallyl aldehyde => trans-3-Chloroacrylic acid. trans-3-Chloroallyl aldehyde + H2O <=> trans-3-Chloroacrylic acid + 2 H+ (R05237, EC 1.2.1.3). Catalysed by aldehyde dehydrogenase (NAD+): MUN87_08155, MUN87_00180.
- cis-3-Chloroallyl aldehyde => cis-3-Chloroacrylic acid. cis-3-Chloroallyl aldehyde + H2O <=> cis-3-Chloroacrylic acid + 2 H+ (R05238, EC 1.2.1.3). Catalysed by aldehyde dehydrogenase (NAD+): MUN87_08155, MUN87_00180.
